C5-Branched dibasic acid metabolism - Mycobacteroides abscessus subsp. massiliense CCUG 48898 = JCM 15300
KEGG pathway mabl00660
Organism: Mycobacteroides abscessus subsp. massiliense CCUG 48898 = JCM 15300 (Prokaryotes > Bacteria > Actinomycetota > Mycobacteroides)
Genes are placed on KEGG's reference pathway by orthology. The organism may not use every step.
Class: Metabolism > Carbohydrate metabolism

Isoleucine biosynthesis, pyruvate => 2-oxobutanoate (module M00535, partly present)
(1) Pyruvate => (R)-2-Methylmalate. Reaction R07399. No gene is listed for this step.
(2) (R)-2-Methylmalate <=> 2-Methylmaleate. (R)-2-Methylmalate <=> 2-Methylmaleate + H2O (R03896, EC 4.2.1.35). Catalysed by 3-isopropylmalate/(R)-2-methylmalate dehydratase large subunit: MMASJCM_3301; 3-isopropylmalate/(R)-2-methylmalate dehydratase small subunit: MMASJCM_3300.
(3) 2-Methylmaleate <=> D-erythro-3-Methylmalate. 2-Methylmaleate + H2O <=> D-erythro-3-Methylmalate (R03898, EC 4.2.1.35). Catalysed by 3-isopropylmalate/(R)-2-methylmalate dehydratase large subunit: MMASJCM_3301; 3-isopropylmalate/(R)-2-methylmalate dehydratase small subunit: MMASJCM_3300.
(4) D-erythro-3-Methylmalate <=> 2-Oxobutanoate. 2-Oxobutanoate + CO2 + NADH + H+ <=> D-erythro-3-Methylmalate + NAD+ (R00994, EC 1.1.1.85). Catalysed by 3-isopropylmalate dehydrogenase: MMASJCM_3310.

Further reactions
- Pyruvate => (S)-2-Acetolactate. (S)-2-Acetolactate + CO2 <=> 2 Pyruvate (R00226, EC 2.2.1.6). Catalysed by acetolactate synthase I/II/III large subunit: MMASJCM_2116, MMASJCM_3322, MMASJCM_3478; acetolactate synthase I/III small subunit: MMASJCM_3321.
- Itaconate <=> Itaconyl-CoA. ATP + Itaconate + CoA <=> ADP + Orthophosphate + Itaconyl-CoA (R02404, EC 6.2.1.5). Catalysed by succinyl-CoA synthetase alpha subunit: MMASJCM_1081; succinyl-CoA synthetase beta subunit: MMASJCM_1080.
